Fatty acid beta-oxidation in Sphingomonas gilva

Class: Lipid metabolism. Proteins placed by automatic annotation (unreviewed entries).

Member: 3-hydroxyacyl-CoA dehydrogenase (EC 1.1.1.35). Genes: D1610_14660 (A0A396RN78)
  a (3S)-3-hydroxyacyl-CoA + NAD(+) = a 3-oxoacyl-CoA + NADH + H(+) [RHEA:22432]
Other members. Genes: D1610_04435 (A0A396S7H9)
